AMP biosynthesis via de novo pathway in Vibrio mimicus

Class: Purine metabolism. Proteins placed by automatic annotation (unreviewed entries).

Sub-pathway: AMP from IMP
Step 1 of 2: adenylosuccinate synthase (EC 6.3.4.4). Genes: purA (AL544_012085, A0A2J9UZ36)
  IMP + L-aspartate + GTP = N(6)-(1,2-dicarboxyethyl)-AMP + GDP + phosphate + 2 H(+) [RHEA:15753]
Step 2 of 2: adenylosuccinate lyase (EC 4.3.2.2). Genes: AL544_019030 (A0A2J9V2H0)
  N(6)-(1,2-dicarboxyethyl)-AMP = fumarate + AMP [RHEA:16853]
  (2S)-2-[5-amino-1-(5-phospho-beta-D-ribosyl)imidazole-4-carboxamido]succinate = 5-amino-1-(5-phospho-beta-D-ribosyl)imidazole-4-carboxamide + fumarate [RHEA:23920]
